One subsystem of EMBL GEMs Kushneria avicenniae DSM 23439, a genome-scale metabolic model of Kushneria avicenniae DSM 23439: 12 reactions and 15 genes.
The model file names no subsystems; reactions are grouped by the subsystem or pathway that their identifiers have in BiGG, VMH, KEGG or MetaCyc, so a group may be only a fragment of its pathway.

- D-Glucose 6-phosphate + NADP+ ⇌ 6-phospho-D-glucono-1,5-lactone + H+ + NADPH in the cytosol. Glucose 6-phosphate dehydrogenase (EC 1.1.1.49), encoded by WP_090131285.1 or WP_090131353.1.
- 6-phospho-D-glucono-1,5-lactone + H2O → 6-Phospho-D-gluconate + H+ in the cytosol. 6-phosphogluconolactonase (EC 3.1.1.31), encoded by WP_090131997.1 or WP_090135587.1.
- 6-Phospho-D-gluconate → 2-Dehydro-3-deoxy-D-gluconate 6-phosphate + H2O in the cytosol. 6-phosphogluconate dehydratase (EC 4.2.1.12), encoded by WP_090135411.1.
- 2-Dehydro-3-deoxy-D-gluconate 6-phosphate → Glyceraldehyde 3-phosphate + Pyruvate in the cytosol. 2-dehydro-3-deoxy-phosphogluconate aldolase (EC 4.1.2.55), encoded by WP_090131355.1.
- Glyceraldehyde 3-phosphate + Sedoheptulose 7-phosphate ⇌ D-Erythrose 4-phosphate + D-Fructose 6-phosphate in the cytosol. Transaldolase (EC 2.2.1.2), encoded by WP_090130980.1.
- D-Erythrose 4-phosphate + D-Xylulose 5-phosphate ⇌ D-Fructose 6-phosphate + Glyceraldehyde 3-phosphate in the cytosol. Transketolase (EC 2.2.1.1), encoded by WP_090135620.1.
- Alpha-D-Ribose 5-phosphate + D-Xylulose 5-phosphate ⇌ Glyceraldehyde 3-phosphate + Sedoheptulose 7-phosphate in the cytosol. Transketolase (EC 2.2.1.1), encoded by WP_090135620.1.
- 6-Phospho-D-gluconate + NADP+ → CO2 + NADPH + D-Ribulose 5-phosphate in the cytosol. Phosphogluconate dehydrogenase (EC 1.1.1.44), encoded by WP_090131843.1 or WP_090134580.1.
- D-Ribulose 5-phosphate ⇌ D-Xylulose 5-phosphate in the cytosol. Ribulose 5-phosphate 3-epimerase (EC 5.1.3.1), encoded by WP_090135448.1.
- Alpha-D-Ribose 5-phosphate ⇌ D-Ribulose 5-phosphate in the cytosol. Ribose-5-phosphate isomerase (EC 5.3.1.6), encoded by WP_090132428.1 or WP_090133685.1 or WP_090135614.1.
- D-Glucose 6-phosphate ⇌ Beta D glucose 6 phosphate in the cytosol. Glucose 6 phosphate isomerase (EC 5.3.1.9), encoded by WP_090131683.1.
- NADP+ + Beta D glucose 6 phosphate → 6-phospho-D-glucono-1,5-lactone + H+ + NADPH in the cytosol. Beta-D-Glucose-6-phosphate NADP+ 1-oxoreductase (EC 1.1.1.49), encoded by WP_090131285.1 or WP_090131353.1.

Subsystem: Pentose phosphate pathway